Gut microbiome atlas model msp_1017: Streptomycin biosynthesis
Organism: unclassified Agathobaculum (metagenomic species pangenome msp_1017)
6 reactions.
The model file names no subsystems; reactions are grouped by the subsystem or pathway that their identifiers have in BiGG, VMH, KEGG or MetaCyc, so a group may be only a fragment of its pathway.

- ATP + D-Glucose -> ADP + D-glucose-6-phosphate in the cytosol. ATP:D-glucose 6-phosphotransferase (EC 2.7.1.1, 2.7.1.2), no gene assigned.
- NADH + H+ + 2-Inosose -> NAD + L-Inositol in the cytosol. myo-Inositol:NAD+ 2-oxidoreductase (EC 1.1.1.18), no gene assigned.
- H2O + Inositol 3-phosphate -> Phosphate + H+ + L-Inositol in the cytosol. 1D-myo-Inositol 3-phosphate phosphahydrolase (EC 3.1.3.25), no gene assigned.
- Glucose-1-phosphate + TTP <-> PPi + dTDPglucose in the cytosol. dTTP:alpha-D-glucose-1-phosphate thymidylyltransferase (EC 2.7.7.24, 2.7.7.33), no gene assigned.
- dTDPglucose -> H2O + dTDP-4-oxo-6-deoxy-D-glucose in the cytosol. dTDPglucose 4,6-hydro-lyase (EC 4.2.1.46), no gene assigned.
- dTDP-4-oxo-6-deoxy-D-glucose <-> dTDP-4-oxo-L-rhamnose in the cytosol. dTDP-4-dehydro-6-deoxy-D-glucose 3,5-epimerase (EC 5.1.3.13), no gene assigned.